Organism: Musa acuminata
Source: MapMan bin assignment (PLAZA 5.0)

Genes assigned to this bin (3):
- Ma06_g08140
- Ma08_g16380
- Ma09_g01600

MapMan bin: Coenzyme metabolism > S-adenosyl methionine (SAM) cycle > S-adenosyl homocysteine hydrolase
Identifier: 7.3.2
Parent bin: Coenzyme metabolism > S-adenosyl methionine (SAM) cycle
